A KEGG organism pathway
Organism: Thermus oshimai (Prokaryotes > Bacteria > Deinococcota > Thermus)
Derived from the reference map by orthology, which does not show that the pathway is active here.

Reaction sequence 1 (genes listed for only part of it):
(1) GTP => 2,5-Diamino-6-(5-phospho-D-ribosylamino)pyrimidin-4(3H)-one. GTP + 4 H2O <=> Formate + 2,5-Diamino-6-(5-phospho-D-ribosylamino)pyrimidin-4(3H)-one + 2 Orthophosphate (R00425, EC 3.5.4.25). Catalysed by 3,4-dihydroxy 2-butanone 4-phosphate synthase / GTP cyclohydrolase II: Theos_1164.
(2) 2,5-Diamino-6-(5-phospho-D-ribosylamino)pyrimidin-4(3H)-one => 5-Amino-6-(5'-phosphoribosylamino)uracil. 2,5-Diamino-6-(5-phospho-D-ribosylamino)pyrimidin-4(3H)-one + H2O <=> 5-Amino-6-(5'-phosphoribosylamino)uracil + Ammonia (R03459, EC 3.5.4.26). Catalysed by diaminohydroxyphosphoribosylaminopyrimidine deaminase / 5-amino-6-(5-phosphoribosylamino)uracil reductase: Theos_1167.
(3) 5-Amino-6-(5'-phosphoribosylamino)uracil => 5-Amino-6-(5'-phospho-D-ribitylamino)uracil. 5-Amino-6-(5'-phospho-D-ribitylamino)uracil + NADP+ <=> 5-Amino-6-(5'-phosphoribosylamino)uracil + NADPH + H+ (R03458, EC 1.1.1.193). Catalysed by diaminohydroxyphosphoribosylaminopyrimidine deaminase / 5-amino-6-(5-phosphoribosylamino)uracil reductase: Theos_1167.
(4) 5-Amino-6-(5'-phospho-D-ribitylamino)uracil => 5-Amino-6-(1-D-ribitylamino)uracil. Reaction R07280. No gene is listed for this step.
(5) New starting compound: D-Ribulose 5-phosphate => L-3,4-Dihydroxybutan-2-one 4-phosphate. D-Ribulose 5-phosphate <=> L-3,4-Dihydroxybutan-2-one 4-phosphate + Formate (R07281, EC 4.1.99.12). Catalysed by 3,4-dihydroxy 2-butanone 4-phosphate synthase / GTP cyclohydrolase II: Theos_1164.
(6) 5-Amino-6-(1-D-ribitylamino)uracil + L-3,4-Dihydroxybutan-2-one 4-phosphate => 6,7-Dimethyl-8-(D-ribityl)lumazine. 5-Amino-6-(1-D-ribitylamino)uracil + L-3,4-Dihydroxybutan-2-one 4-phosphate <=> 6,7-Dimethyl-8-(D-ribityl)lumazine + 2 H2O + Orthophosphate (R04457, EC 2.5.1.78). Catalysed by 6,7-dimethyl-8-ribityllumazine synthase: Theos_1966.
(7) 6,7-Dimethyl-8-(D-ribityl)lumazine => Riboflavin. 2 6,7-Dimethyl-8-(D-ribityl)lumazine <=> Riboflavin + 5-Amino-6-(1-D-ribitylamino)uracil (R00066, EC 2.5.1.9). Catalysed by riboflavin synthase: Theos_1165.
(8) Riboflavin => FMN. ATP + Riboflavin <=> ADP + FMN (R00549, EC 2.7.1.26). Catalysed by riboflavin kinase / FMN adenylyltransferase: Theos_0755.
(9) FMN => FAD. ATP + FMN <=> Diphosphate + FAD (R00161, EC 2.7.7.2). Catalysed by riboflavin kinase / FMN adenylyltransferase: Theos_0755.

Further reactions:
FMN => Riboflavin. FMN + H2O <=> Riboflavin + Orthophosphate (R00548, EC 3.1.3.2). Catalysed by tartrate-resistant acid phosphatase type 5: Theos_0362.
FMN => Reduced FMN. Reduced FMN + NAD+ <=> FMN + NADH + H+ (R05705, EC 1.5.1.36). Catalysed by flavin reductase (NADH): Theos_0973.
Dimethylallyl phosphate + Reduced FMN => Prenylated FMNH2. Dimethylallyl phosphate + Reduced FMN <=> Prenylated FMNH2 + Orthophosphate (R11225, EC 2.5.1.129). Catalysed by flavin prenyltransferase: Theos_1943.
FMN => Reduced FMN. Reduced FMN + NADP+ <=> FMN + NADPH + H+ (R05706, EC 1.5.1.38). Catalysed by FMN reductase (NADPH): Theos_1919.
Riboflavin => Reduced riboflavin. Reduced riboflavin + NAD+ <=> Riboflavin + NADH + H+ (R09750, EC 1.5.1.36). Catalysed by flavin reductase (NADH): Theos_0973.
FAD => FADH2. FADH2 + NAD+ <=> FAD + NADH + H+ (R09748, EC 1.5.1.36). Catalysed by flavin reductase (NADH): Theos_0973.
Dimethylallyl diphosphate => Dimethylallyl phosphate. Dimethylallyl diphosphate + H2O <=> Dimethylallyl phosphate + Orthophosphate (R12896, EC 3.6.1.-). Catalysed by ADP-ribose diphosphatase: Theos_0622, Theos_0756.

The pathway described above: Riboflavin metabolism - Thermus oshimai
KEGG pathway tos00740
Class: Metabolism > Metabolism of cofactors and vitamins
